GDP-alpha-D-mannose biosynthesis in Plutella xylostella

Class: Nucleotide-sugar biosynthesis. Proteins placed by automatic annotation (unreviewed entries).

Other members. Genes: Q5GI51
